One subsystem of EMBL GEMs Actinomyces suimastitidis DSM 15538, a genome-scale metabolic model of Actinomyces suimastitidis DSM 15538: 6 reactions and 2 genes.
The model file names no subsystems; reactions are grouped by the subsystem or pathway that their identifiers have in BiGG, VMH, KEGG or MetaCyc, so a group may be only a fragment of its pathway.

1. Benzoate 1,2-dioxygenase, EC 1.14.12.10
   H+ + NADH + O2 + Benzoate => NAD+ + Cis-1,2-Dihydroxycyclohexa-3,5-diene-1-carboxylate  (cytosol)

2. 1,2-dihydrodihydroxybenzoate dehydrogenase, EC 1.3.1.25
   NAD+ + Cis-1,2-Dihydroxycyclohexa-3,5-diene-1-carboxylate => CO2 + NADH + Catechol  (cytosol)
   Genes: WP_026459901.1

3. Catechol 1,2-dioxygenase;, EC 1.13.11.1
   O2 + Catechol => 2 H+ + Cis,cis-Muconate  (cytosol)

4. Muconate cycloisomerase, EC 5.5.1.1
   H+ + Cis,cis-Muconate <=> Mucolactone  (cytosol)

5. Mucolactone isomerase, EC 5.3.3.4
   Mucolactone <=> 5-Oxo-4,5-dihydrofuran-2-acetate  (cytosol)

6. 3-oxoadipate enol-lactone hydrolase, EC 3.1.1.24
   H2O + 5-Oxo-4,5-dihydrofuran-2-acetate => H+ + 3-Oxoadipate  (cytosol)
   Genes: WP_084403237.1

Subsystem: Aromatic Compounds Degradation, B Ketoadipate pathway